Organism: Homo sapiens

Predicted complexes listed under this subunit:
1. [this subunit], LRRC3 [hu.MAP3]
2. SLITRK5, [this subunit] [hu.MAP3]
3. [this subunit], ADAM2, LRRC3 [hu.MAP3]
4. FAM234B, [this subunit], CHST14 [hu.MAP]
5. GALNT1, [this subunit] [hu.MAP2, hu.MAP3]

Subunit: GALNT13